Rsa1.0_00302.1_g00018.1 targets
Raphanus sativus, PlantRegMap

Method: promoter motif matches that lie in conserved elements or pass the FunTFBS conservation filter

Targets with a functional binding site (FunTFBS) (178):
Rsa1.0_03775.1_g00002.1 Rsa1.0_03342.1_g00005.1 Rsa1.0_00580.1_g00015.1 Rsa1.0_00216.1_g00015.1 Rsa1.0_00332.1_g00017.1 Rsa1.0_01546.1_g00003.1 Rsa1.0_00254.1_g00008.1 Rsa1.0_05864.1_g00002.1 Rsa1.0_00069.1_g00041.1 Rsa1.0_06578.1_g00001.1 Rsa1.0_00769.1_g00009.1 Rsa1.0_00337.1_g00004.1 Rsa1.0_00217.1_g00006.1 Rsa1.0_00710.1_g00003.1 Rsa1.0_01417.1_g00006.1 Rsa1.0_01712.1_g00001.1 Rsa1.0_00014.1_g00009.1 Rsa1.0_00604.1_g00002.1 Rsa1.0_04170.1_g00003.1 Rsa1.0_03177.1_g00005.1 Rsa1.0_00604.1_g00001.1 Rsa1.0_00496.1_g00005.1 Rsa1.0_01007.1_g00004.1 Rsa1.0_01420.1_g00006.1 Rsa1.0_00585.1_g00012.1
Rsa1.0_00070.1_g00008.1 Rsa1.0_00942.1_g00007.1 Rsa1.0_00746.1_g00003.1 Rsa1.0_00050.1_g00039.1 Rsa1.0_00101.1_g00011.1 Rsa1.0_00512.1_g00014.1 Rsa1.0_00955.1_g00004.1 Rsa1.0_02478.1_g00010.1 Rsa1.0_00051.1_g00009.1 Rsa1.0_01389.1_g00006.1 Rsa1.0_00803.1_g00007.1 Rsa1.0_03513.1_g00002.1 Rsa1.0_00329.1_g00024.1 Rsa1.0_01626.1_g00003.1 Rsa1.0_04893.1_g00003.1 Rsa1.0_00734.1_g00003.1 Rsa1.0_00371.1_g00005.1 Rsa1.0_00117.1_g00017.1 Rsa1.0_00024.1_g00027.1 Rsa1.0_00433.1_g00004.1 Rsa1.0_00712.1_g00008.1 Rsa1.0_00010.1_g00016.1 Rsa1.0_00803.1_g00009.1 Rsa1.0_06523.1_g00001.1 Rsa1.0_00816.1_g00034.1
Rsa1.0_06426.1_g00001.1 Rsa1.0_04346.1_g00002.1 Rsa1.0_00522.1_g00017.1 Rsa1.0_00748.1_g00008.1 Rsa1.0_00196.1_g00015.1 Rsa1.0_01341.1_g00007.1 Rsa1.0_00135.1_g00028.1 Rsa1.0_05501.1_g00002.1 Rsa1.0_02931.1_g00010.1 Rsa1.0_02406.1_g00006.1 Rsa1.0_02116.1_g00005.1 Rsa1.0_04415.1_g00006.1 Rsa1.0_01403.1_g00006.1 Rsa1.0_05539.1_g00001.1 Rsa1.0_00236.1_g00019.1 Rsa1.0_00016.1_g00035.1 Rsa1.0_01413.1_g00004.1 Rsa1.0_00664.1_g00011.1 Rsa1.0_00105.1_g00017.1 Rsa1.0_00671.1_g00002.1 Rsa1.0_01525.1_g00003.1 Rsa1.0_00728.1_g00010.1 Rsa1.0_01476.1_g00012.1 Rsa1.0_04691.1_g00002.1 Rsa1.0_01214.1_g00002.1
Rsa1.0_01310.1_g00004.1 Rsa1.0_03342.1_g00004.1 Rsa1.0_00015.1_g00036.1 Rsa1.0_03521.1_g00004.1 Rsa1.0_00292.1_g00014.1 Rsa1.0_00600.1_g00006.1 Rsa1.0_01736.1_g00002.1 Rsa1.0_03075.1_g00004.1 Rsa1.0_02748.1_g00002.1 Rsa1.0_01112.1_g00019.1 Rsa1.0_01502.1_g00009.1 Rsa1.0_02931.1_g00003.1 Rsa1.0_01424.1_g00002.1 Rsa1.0_01035.1_g00003.1 Rsa1.0_06392.1_g00001.1 Rsa1.0_01579.1_g00010.1 Rsa1.0_04544.1_g00003.1 Rsa1.0_00579.1_g00005.1 Rsa1.0_00294.1_g00006.1 Rsa1.0_02522.1_g00003.1 Rsa1.0_05137.1_g00002.1 Rsa1.0_00098.1_g00006.1 Rsa1.0_00813.1_g00014.1 Rsa1.0_00649.1_g00010.1 Rsa1.0_01504.1_g00004.1
Rsa1.0_00710.1_g00002.1 Rsa1.0_03122.1_g00007.1 Rsa1.0_03640.1_g00005.1 Rsa1.0_01430.1_g00008.1 Rsa1.0_00829.1_g00007.1 Rsa1.0_00019.1_g00041.1 Rsa1.0_01934.1_g00004.1 Rsa1.0_00525.1_g00016.1 Rsa1.0_00490.1_g00011.1 Rsa1.0_01731.1_g00002.1 Rsa1.0_00746.1_g00002.1 Rsa1.0_01157.1_g00010.1 Rsa1.0_00961.1_g00003.1 Rsa1.0_00577.1_g00018.1 Rsa1.0_00960.1_g00004.1 Rsa1.0_04544.1_g00002.1 Rsa1.0_02130.1_g00008.1 Rsa1.0_00512.1_g00013.1 Rsa1.0_01141.1_g00010.1 Rsa1.0_00803.1_g00006.1 Rsa1.0_00275.1_g00011.1 Rsa1.0_05244.1_g00003.1 Rsa1.0_00592.1_g00004.1 Rsa1.0_00496.1_g00006.1 Rsa1.0_00630.1_g00023.1
Rsa1.0_01393.1_g00007.1 Rsa1.0_00080.1_g00015.1 Rsa1.0_02473.1_g00002.1 Rsa1.0_02858.1_g00005.1 Rsa1.0_05090.1_g00002.1 Rsa1.0_00516.1_g00017.1 Rsa1.0_00157.1_g00001.1 Rsa1.0_00522.1_g00020.1 Rsa1.0_01696.1_g00017.1 Rsa1.0_02303.1_g00005.1 Rsa1.0_01633.1_g00004.1 Rsa1.0_02931.1_g00004.1 Rsa1.0_00195.1_g00005.1 Rsa1.0_01500.1_g00007.1 Rsa1.0_03177.1_g00006.1 Rsa1.0_00674.1_g00009.1 Rsa1.0_03580.1_g00007.1 Rsa1.0_00019.1_g00040.1 Rsa1.0_02117.1_g00004.1 Rsa1.0_03194.1_g00005.1 Rsa1.0_00159.1_g00011.1 Rsa1.0_01175.1_g00011.1 Rsa1.0_01978.1_g00009.1 Rsa1.0_00370.1_g00013.1 Rsa1.0_02642.1_g00004.1
Rsa1.0_01410.1_g00004.1 Rsa1.0_01022.1_g00008.1 Rsa1.0_00034.1_g00023.1 Rsa1.0_00102.1_g00012.1 Rsa1.0_01772.1_g00005.1 Rsa1.0_00413.1_g00015.1 Rsa1.0_00051.1_g00017.1 Rsa1.0_01701.1_g00005.1 Rsa1.0_01682.1_g00007.1 Rsa1.0_00947.1_g00009.1 Rsa1.0_00548.1_g00007.1 Rsa1.0_04762.1_g00001.1 Rsa1.0_01170.1_g00002.1 Rsa1.0_01696.1_g00012.1 Rsa1.0_02322.1_g00003.1 Rsa1.0_00113.1_g00004.1 Rsa1.0_06978.1_g00001.1 Rsa1.0_00387.1_g00018.1 Rsa1.0_03692.1_g00001.1 Rsa1.0_01295.1_g00001.1 Rsa1.0_00080.1_g00014.1 Rsa1.0_02304.1_g00003.1 Rsa1.0_02541.1_g00001.1 Rsa1.0_00088.1_g00021.1 Rsa1.0_02635.1_g00003.1
Rsa1.0_00041.1_g00026.1 Rsa1.0_04288.1_g00003.1 Rsa1.0_02367.1_g00001.1

Targets with a motif in a conserved element (382):
Rsa1.0_00006.1_g00018.1 Rsa1.0_00010.1_g00043.1 Rsa1.0_00011.1_g00006.1 Rsa1.0_00014.1_g00025.1 Rsa1.0_00015.1_g00022.1 Rsa1.0_00016.1_g00083.1 Rsa1.0_00017.1_g00028.1 Rsa1.0_00018.1_g00021.1 Rsa1.0_00018.1_g00025.1 Rsa1.0_00018.1_g00045.1 Rsa1.0_00018.1_g00063.1 Rsa1.0_00019.1_g00033.1 Rsa1.0_00019.1_g00066.1 Rsa1.0_00020.1_g00038.1 Rsa1.0_00025.1_g00034.1 Rsa1.0_00025.1_g00035.1 Rsa1.0_00025.1_g00037.1 Rsa1.0_00029.1_g00003.1 Rsa1.0_00039.1_g00046.1 Rsa1.0_00040.1_g00052.1 Rsa1.0_00043.1_g00035.1 Rsa1.0_00045.1_g00001.1 Rsa1.0_00048.1_g00026.1 Rsa1.0_00055.1_g00024.1 Rsa1.0_00058.1_g00008.1
Rsa1.0_00059.1_g00005.1 Rsa1.0_00064.1_g00054.1 Rsa1.0_00065.1_g00008.1 Rsa1.0_00065.1_g00044.1 Rsa1.0_00065.1_g00059.1 Rsa1.0_00065.1_g00067.1 Rsa1.0_00066.1_g00028.1 Rsa1.0_00067.1_g00019.1 Rsa1.0_00069.1_g00013.1 Rsa1.0_00071.1_g00024.1 Rsa1.0_00081.1_g00030.1 Rsa1.0_00088.1_g00025.1 Rsa1.0_00088.1_g00026.1 Rsa1.0_00089.1_g00060.1 Rsa1.0_00092.1_g00076.1 Rsa1.0_00093.1_g00031.1 Rsa1.0_00093.1_g00032.1 Rsa1.0_00096.1_g00013.1 Rsa1.0_00097.1_g00012.1 Rsa1.0_00098.1_g00021.1 Rsa1.0_00098.1_g00031.1 Rsa1.0_00100.1_g00008.1 Rsa1.0_00110.1_g00014.1 Rsa1.0_00111.1_g00055.1 Rsa1.0_00112.1_g00003.1
Rsa1.0_00113.1_g00003.1 Rsa1.0_00113.1_g00010.1 Rsa1.0_00113.1_g00011.1 Rsa1.0_00116.1_g00017.1 Rsa1.0_00116.1_g00033.1 Rsa1.0_00117.1_g00016.1 Rsa1.0_00121.1_g00011.1 Rsa1.0_00121.1_g00012.1 Rsa1.0_00123.1_g00021.1 Rsa1.0_00127.1_g00034.1 Rsa1.0_00128.1_g00040.1 Rsa1.0_00129.1_g00012.1 Rsa1.0_00132.1_g00008.1 Rsa1.0_00157.1_g00027.1 Rsa1.0_00161.1_g00011.1 Rsa1.0_00168.1_g00025.1 Rsa1.0_00168.1_g00026.1 Rsa1.0_00170.1_g00022.1 Rsa1.0_00179.1_g00011.1 Rsa1.0_00180.1_g00013.1 Rsa1.0_00184.1_g00012.1 Rsa1.0_00185.1_g00008.1 Rsa1.0_00192.1_g00023.1 Rsa1.0_00192.1_g00036.1 Rsa1.0_00202.1_g00005.1
Rsa1.0_00205.1_g00026.1 Rsa1.0_00205.1_g00027.1 Rsa1.0_00205.1_g00033.1 Rsa1.0_00206.1_g00004.1 Rsa1.0_00211.1_g00012.1 Rsa1.0_00211.1_g00041.1 Rsa1.0_00212.1_g00004.1 Rsa1.0_00223.1_g00004.1 Rsa1.0_00224.1_g00032.1 Rsa1.0_00235.1_g00011.1 Rsa1.0_00237.1_g00008.1 Rsa1.0_00245.1_g00019.1 Rsa1.0_00247.1_g00003.1 Rsa1.0_00248.1_g00006.1 Rsa1.0_00251.1_g00013.1 Rsa1.0_00251.1_g00042.1 Rsa1.0_00252.1_g00002.1 Rsa1.0_00252.1_g00003.1 Rsa1.0_00252.1_g00013.1 Rsa1.0_00262.1_g00019.1 Rsa1.0_00269.1_g00035.1 Rsa1.0_00281.1_g00010.1 Rsa1.0_00282.1_g00003.1 Rsa1.0_00301.1_g00035.1 Rsa1.0_00302.1_g00018.1
Rsa1.0_00305.1_g00025.1 Rsa1.0_00310.1_g00017.1 Rsa1.0_00318.1_g00001.1 Rsa1.0_00320.1_g00014.1 Rsa1.0_00326.1_g00010.1 Rsa1.0_00326.1_g00018.1 Rsa1.0_00330.1_g00010.1 Rsa1.0_00333.1_g00009.1 Rsa1.0_00333.1_g00016.1 Rsa1.0_00339.1_g00030.1 Rsa1.0_00346.1_g00013.1 Rsa1.0_00348.1_g00005.1 Rsa1.0_00348.1_g00006.1 Rsa1.0_00360.1_g00004.1 Rsa1.0_00362.1_g00018.1 Rsa1.0_00362.1_g00031.1 Rsa1.0_00366.1_g00010.1 Rsa1.0_00367.1_g00014.1 Rsa1.0_00370.1_g00003.1 Rsa1.0_00373.1_g00017.1 Rsa1.0_00375.1_g00015.1 Rsa1.0_00387.1_g00019.1 Rsa1.0_00396.1_g00004.1 Rsa1.0_00397.1_g00009.1 Rsa1.0_00407.1_g00022.1
Rsa1.0_00416.1_g00010.1 Rsa1.0_00419.1_g00009.1 Rsa1.0_00425.1_g00003.1 Rsa1.0_00426.1_g00004.1 Rsa1.0_00453.1_g00017.1 Rsa1.0_00454.1_g00012.1 Rsa1.0_00457.1_g00014.1 Rsa1.0_00457.1_g00016.1 Rsa1.0_00457.1_g00017.1 Rsa1.0_00464.1_g00005.1 Rsa1.0_00464.1_g00019.1 Rsa1.0_00476.1_g00003.1 Rsa1.0_00476.1_g00011.1 Rsa1.0_00476.1_g00032.1 Rsa1.0_00476.1_g00041.1 Rsa1.0_00492.1_g00013.1 Rsa1.0_00500.1_g00018.1 Rsa1.0_00503.1_g00008.1 Rsa1.0_00512.1_g00022.1 Rsa1.0_00560.1_g00007.1 Rsa1.0_00561.1_g00005.1 Rsa1.0_00572.1_g00011.1 Rsa1.0_00579.1_g00007.1 Rsa1.0_00589.1_g00021.1 Rsa1.0_00593.1_g00003.1
Rsa1.0_00595.1_g00009.1 Rsa1.0_00596.1_g00005.1 Rsa1.0_00605.1_g00002.1 Rsa1.0_00609.1_g00006.1 Rsa1.0_00618.1_g00004.1 Rsa1.0_00620.1_g00008.1 Rsa1.0_00638.1_g00004.1 Rsa1.0_00639.1_g00016.1 Rsa1.0_00657.1_g00006.1 Rsa1.0_00674.1_g00006.1 Rsa1.0_00675.1_g00010.1 Rsa1.0_00676.1_g00003.1 Rsa1.0_00697.1_g00015.1 Rsa1.0_00712.1_g00002.1 Rsa1.0_00715.1_g00006.1 Rsa1.0_00721.1_g00001.1 Rsa1.0_00721.1_g00006.1 Rsa1.0_00721.1_g00009.1 Rsa1.0_00737.1_g00001.1 Rsa1.0_00740.1_g00013.1 Rsa1.0_00749.1_g00001.1 Rsa1.0_00750.1_g00003.1 Rsa1.0_00752.1_g00009.1 Rsa1.0_00754.1_g00013.1 Rsa1.0_00779.1_g00009.1
Rsa1.0_00803.1_g00008.1 Rsa1.0_00804.1_g00020.1 Rsa1.0_00807.1_g00001.1 Rsa1.0_00812.1_g00006.1 Rsa1.0_00816.1_g00001.1 Rsa1.0_00825.1_g00017.1 Rsa1.0_00848.1_g00005.1 Rsa1.0_00874.1_g00006.1 Rsa1.0_00886.1_g00008.1 Rsa1.0_00898.1_g00004.1 Rsa1.0_00905.1_g00012.1 Rsa1.0_00920.1_g00031.1 Rsa1.0_00928.1_g00009.1 Rsa1.0_00930.1_g00009.1 Rsa1.0_00949.1_g00002.1 Rsa1.0_00959.1_g00012.1 Rsa1.0_00973.1_g00002.1 Rsa1.0_00980.1_g00006.1 Rsa1.0_00991.1_g00020.1 Rsa1.0_00991.1_g00021.1 Rsa1.0_00991.1_g00022.1 Rsa1.0_00991.1_g00023.1 Rsa1.0_00999.1_g00014.1 Rsa1.0_01006.1_g00001.1 Rsa1.0_01029.1_g00026.1
Rsa1.0_01053.1_g00003.1 Rsa1.0_01068.1_g00006.1 Rsa1.0_01081.1_g00001.1 Rsa1.0_01101.1_g00010.1 Rsa1.0_01104.1_g00030.1 Rsa1.0_01115.1_g00009.1 Rsa1.0_01116.1_g00003.1 Rsa1.0_01144.1_g00005.1 Rsa1.0_01149.1_g00001.1 Rsa1.0_01149.1_g00017.1 Rsa1.0_01203.1_g00009.1 Rsa1.0_01231.1_g00004.1 Rsa1.0_01292.1_g00011.1 Rsa1.0_01322.1_g00003.1 Rsa1.0_01339.1_g00008.1 Rsa1.0_01359.1_g00007.1 Rsa1.0_01363.1_g00005.1 Rsa1.0_01390.1_g00001.1 Rsa1.0_01410.1_g00005.1 Rsa1.0_01411.1_g00013.1 Rsa1.0_01418.1_g00002.1 Rsa1.0_01418.1_g00003.1 Rsa1.0_01436.1_g00007.1 Rsa1.0_01441.1_g00004.1 Rsa1.0_01441.1_g00005.1
Rsa1.0_01451.1_g00008.1 Rsa1.0_01463.1_g00006.1 Rsa1.0_01466.1_g00001.1 Rsa1.0_01472.1_g00008.1 Rsa1.0_01485.1_g00002.1 Rsa1.0_01485.1_g00009.1 Rsa1.0_01495.1_g00003.1 Rsa1.0_01502.1_g00007.1 Rsa1.0_01509.1_g00010.1 Rsa1.0_01512.1_g00005.1 Rsa1.0_01512.1_g00006.1 Rsa1.0_01518.1_g00008.1 Rsa1.0_01555.1_g00001.1 Rsa1.0_01555.1_g00002.1 Rsa1.0_01566.1_g00001.1 Rsa1.0_01584.1_g00006.1 Rsa1.0_01595.1_g00012.1 Rsa1.0_01600.1_g00003.1 Rsa1.0_01600.1_g00004.1 Rsa1.0_01613.1_g00013.1 Rsa1.0_01632.1_g00014.1 Rsa1.0_01666.1_g00006.1 Rsa1.0_01677.1_g00001.1 Rsa1.0_01695.1_g00005.1 Rsa1.0_01701.1_g00004.1
Rsa1.0_01701.1_g00008.1 Rsa1.0_01719.1_g00006.1 Rsa1.0_01728.1_g00006.1 Rsa1.0_01768.1_g00007.1 Rsa1.0_01789.1_g00003.1 Rsa1.0_01789.1_g00010.1 Rsa1.0_01846.1_g00010.1 Rsa1.0_01870.1_g00004.1 Rsa1.0_01883.1_g00008.1 Rsa1.0_01883.1_g00009.1 Rsa1.0_01895.1_g00005.1 Rsa1.0_01898.1_g00002.1 Rsa1.0_01898.1_g00006.1 Rsa1.0_01920.1_g00011.1 Rsa1.0_01920.1_g00012.1 Rsa1.0_01948.1_g00004.1 Rsa1.0_01957.1_g00006.1 Rsa1.0_01958.1_g00004.1 Rsa1.0_01958.1_g00005.1 Rsa1.0_01980.1_g00001.1 Rsa1.0_02008.1_g00008.1 Rsa1.0_02026.1_g00004.1 Rsa1.0_02039.1_g00007.1 Rsa1.0_02051.1_g00002.1 Rsa1.0_02072.1_g00003.1
Rsa1.0_02072.1_g00004.1 Rsa1.0_02074.1_g00005.1 Rsa1.0_02074.1_g00006.1 Rsa1.0_02079.1_g00002.1 Rsa1.0_02101.1_g00005.1 Rsa1.0_02151.1_g00001.1 Rsa1.0_02165.1_g00006.1 Rsa1.0_02186.1_g00001.1 Rsa1.0_02198.1_g00002.1 Rsa1.0_02226.1_g00004.1 Rsa1.0_02233.1_g00006.1 Rsa1.0_02234.1_g00006.1 Rsa1.0_02234.1_g00007.1 Rsa1.0_02245.1_g00004.1 Rsa1.0_02257.1_g00004.1 Rsa1.0_02267.1_g00009.1 Rsa1.0_02275.1_g00001.1 Rsa1.0_02276.1_g00005.1 Rsa1.0_02280.1_g00009.1 Rsa1.0_02287.1_g00001.1 Rsa1.0_02349.1_g00008.1 Rsa1.0_02400.1_g00003.1 Rsa1.0_02426.1_g00003.1 Rsa1.0_02494.1_g00004.1 Rsa1.0_02529.1_g00005.1
Rsa1.0_02546.1_g00007.1 Rsa1.0_02584.1_g00004.1 Rsa1.0_02600.1_g00002.1 Rsa1.0_02600.1_g00003.1 Rsa1.0_02673.1_g00003.1 Rsa1.0_02678.1_g00004.1 Rsa1.0_02696.1_g00003.1 Rsa1.0_02698.1_g00007.1 Rsa1.0_02722.1_g00004.1 Rsa1.0_02723.1_g00003.1 Rsa1.0_02754.1_g00008.1 Rsa1.0_02797.1_g00002.1 Rsa1.0_02834.1_g00003.1 Rsa1.0_02834.1_g00004.1 Rsa1.0_02840.1_g00005.1 Rsa1.0_02876.1_g00003.1 Rsa1.0_02894.1_g00002.1 Rsa1.0_02909.1_g00004.1 Rsa1.0_02922.1_g00004.1 Rsa1.0_02930.1_g00005.1 Rsa1.0_02994.1_g00004.1 Rsa1.0_02996.1_g00004.1 Rsa1.0_03057.1_g00005.1 Rsa1.0_03092.1_g00002.1 Rsa1.0_03114.1_g00004.1
Rsa1.0_03114.1_g00005.1 Rsa1.0_03155.1_g00007.1 Rsa1.0_03169.1_g00001.1 Rsa1.0_03190.1_g00006.1 Rsa1.0_03225.1_g00002.1 Rsa1.0_03349.1_g00001.1 Rsa1.0_03353.1_g00003.1 Rsa1.0_03357.1_g00002.1 Rsa1.0_03433.1_g00003.1 Rsa1.0_03490.1_g00003.1 Rsa1.0_03517.1_g00002.1 Rsa1.0_03567.1_g00002.1 Rsa1.0_03607.1_g00003.1 Rsa1.0_03640.1_g00003.1 Rsa1.0_03693.1_g00004.1 Rsa1.0_03853.1_g00005.1 Rsa1.0_03853.1_g00006.1 Rsa1.0_04033.1_g00003.1 Rsa1.0_04048.1_g00002.1 Rsa1.0_04090.1_g00001.1 Rsa1.0_04243.1_g00004.1 Rsa1.0_04381.1_g00002.1 Rsa1.0_04649.1_g00004.1 Rsa1.0_04651.1_g00002.1 Rsa1.0_04794.1_g00002.1
Rsa1.0_04859.1_g00002.1 Rsa1.0_04859.1_g00003.1 Rsa1.0_04915.1_g00002.1 Rsa1.0_04969.1_g00002.1 Rsa1.0_05015.1_g00001.1 Rsa1.0_05030.1_g00001.1 Rsa1.0_05083.1_g00002.1 Rsa1.0_05085.1_g00001.1 Rsa1.0_05120.1_g00001.1 Rsa1.0_05146.1_g00002.1 Rsa1.0_05181.1_g00005.1 Rsa1.0_05336.1_g00003.1 Rsa1.0_05346.1_g00003.1 Rsa1.0_05347.1_g00002.1 Rsa1.0_05360.1_g00002.1 Rsa1.0_05362.1_g00002.1 Rsa1.0_05506.1_g00003.1 Rsa1.0_05570.1_g00005.1 Rsa1.0_05636.1_g00001.1 Rsa1.0_05720.1_g00002.1 Rsa1.0_05729.1_g00001.1 Rsa1.0_05732.1_g00001.1 Rsa1.0_05742.1_g00002.1 Rsa1.0_05763.1_g00001.1 Rsa1.0_06009.1_g00003.1
Rsa1.0_06062.1_g00001.1 Rsa1.0_06772.1_g00001.1 Rsa1.0_06807.1_g00003.1 Rsa1.0_06912.1_g00001.1 Rsa1.0_06940.1_g00001.1 Rsa1.0_06953.1_g00001.1 Rsa1.0_07034.1_g00001.1
